# beta-Lactam resistance - Devosia oryziradicis
KEGG pathway doy01501
Organism: Devosia oryziradicis (Prokaryotes > Bacteria > Alphaproteobacteria > Devosia)
Derived from the reference map by orthology, which does not show that the pathway is active here.
Class: Human Diseases > Drug resistance: antimicrobial

## Interactions and regulation (reference wiring, genes placed by orthology)
- Key: -> activation, -| inhibition, => induced expression, =| repressed expression, --- binding, -+- dissociation, ..> indirect effect, -/- lost interaction, ... state change.
- blaOXA -| beta-Lactam antibiotics
- beta-Lactam antibiotics -| JI749_01975 [mrcA]/JI749_12205 [mrcA]/JI749_15120 [mrcA]; JI749_08885 [ftsI]; JI749_12895 [tolC]
- beta-Lactam antibiotics -> JI749_05450 [oppA] group (JI749_05450 [oppA], JI749_08465 [oppA], JI749_05455 [oppB], JI749_08455 [oppB], JI749_05460 [oppC], JI749_05465 [oppD], JI749_05470 [oppF]) (indirect effect)
- JI749_05450 [oppA] group -> JI749_01730 [nagZ]/JI749_09490 [nagZ] (indirect effect)

## Genes
- JI749_01730: glycoside hydrolase family 3 protein [K01207; EC 3.2.1.52]
- JI749_09490: glycoside hydrolase family 3 protein [K01207; EC 3.2.1.52]
- JI749_05450: peptide ABC transporter substrate-binding protein [K15580]
- JI749_08465: peptide ABC transporter substrate-binding protein [K15580]
- JI749_05455: ABC transporter permease subunit [K15581]
- JI749_08455: ABC transporter permease [K15581]
- JI749_05460: ABC transporter permease subunit [K15582]
- JI749_05465: ABC transporter ATP-binding protein [K15583]
- JI749_05470: dipeptide ABC transporter ATP-binding protein [K10823]
- JI749_12895: TolC family outer membrane protein [K12340]
- JI749_01975: PBP1A family penicillin-binding protein [K05366; EC 2.4.99.28, 3.4.16.4]
- JI749_12205: penicillin-binding protein 1A [K05366; EC 2.4.99.28, 3.4.16.4]
- JI749_15120: PBP1A family penicillin-binding protein [K05366; EC 2.4.99.28, 3.4.16.4]
- JI749_08885: penicillin-binding protein 2 [K03587; EC 3.4.16.4]
- blaOXA (JI749_14050): class D beta-lactamase [K17838; EC 3.5.2.6]
